Pentose and glucuronate interconversion in Sphingobium scionense

Class: Carbohydrate metabolism. Proteins placed by automatic annotation (unreviewed entries).

Member: mannonate dehydratase (EC 4.2.1.8). Genes: GGQ90_000453 (A0A7W6PTM1)
  D-mannonate = 2-dehydro-3-deoxy-D-gluconate + H2O [RHEA:20097]
Member: glucuronate isomerase (EC 5.3.1.12). Genes: uxaC (GGQ90_003621, A0A7W6LUQ8)
  aldehydo-D-galacturonate = keto-D-tagaturonate [RHEA:27702]
  D-glucuronate = D-fructuronate [RHEA:13049]
